Lysine biosynthesis - Gynuella sunshinyii
KEGG pathway gsn00300
Organism: Gynuella sunshinyii (Prokaryotes > Bacteria > other Gammaproteobacteria > Gynuella)
Genes are placed on KEGG's reference pathway by orthology. The organism may not use every step.
Class: Metabolism > Amino acid metabolism

## Lysine biosynthesis, succinyl-DAP pathway, aspartate => lysine (module M00016, complete in this genome)
Step 1: L-Aspartate => 4-Phospho-L-aspartate. ATP + L-Aspartate <=> ADP + 4-Phospho-L-aspartate (R00480, EC 2.7.2.4). Catalysed by aspartate kinase: YC6258_02537, YC6258_03086.
Step 2: 4-Phospho-L-aspartate => L-Aspartate 4-semialdehyde. L-Aspartate 4-semialdehyde + Orthophosphate + NADP+ <=> 4-Phospho-L-aspartate + NADPH + H+ (R02291, EC 1.2.1.11). Catalysed by aspartate-semialdehyde dehydrogenase: YC6258_02947.
Step 3: L-Aspartate 4-semialdehyde => (2S,4S)-4-Hydroxy-2,3,4,5-tetrahydrodipicolinate. L-Aspartate 4-semialdehyde + Pyruvate <=> (2S,4S)-4-Hydroxy-2,3,4,5-tetrahydrodipicolinate + H2O (R10147, EC 4.3.3.7). Catalysed by 4-hydroxy-tetrahydrodipicolinate synthase: YC6258_02593, YC6258_04521.
Step 4: (2S,4S)-4-Hydroxy-2,3,4,5-tetrahydrodipicolinate => 2,3,4,5-Tetrahydrodipicolinate. 2,3,4,5-Tetrahydrodipicolinate + NAD+ + H2O <=> (2S,4S)-4-Hydroxy-2,3,4,5-tetrahydrodipicolinate + NADH + H+ (R04198, EC 1.17.1.8). Catalysed by 4-hydroxy-tetrahydrodipicolinate reductase: YC6258_00093, YC6258_05507. Alternatively: 2,3,4,5-Tetrahydrodipicolinate + NADP+ + H2O <=> (2S,4S)-4-Hydroxy-2,3,4,5-tetrahydrodipicolinate + NADPH + H+ (R04199, EC 1.17.1.8). Catalysed by 4-hydroxy-tetrahydrodipicolinate reductase: YC6258_00093, YC6258_05507.
Step 5: 2,3,4,5-Tetrahydrodipicolinate => N-Succinyl-2-L-amino-6-oxoheptanedioate. Succinyl-CoA + 2,3,4,5-Tetrahydrodipicolinate + H2O <=> CoA + N-Succinyl-2-L-amino-6-oxoheptanedioate (R04365, EC 2.3.1.117). Catalysed by 2,3,4,5-tetrahydropyridine-2,6-dicarboxylate N-succinyltransferase: YC6258_02630.
Step 6: N-Succinyl-2-L-amino-6-oxoheptanedioate <=> N-Succinyl-LL-2,6-diaminoheptanedioate. N-Succinyl-LL-2,6-diaminoheptanedioate + 2-Oxoglutarate <=> N-Succinyl-2-L-amino-6-oxoheptanedioate + L-Glutamate (R04475, EC 2.6.1.17). Catalysed by N-succinyldiaminopimelate aminotransferase: YC6258_02632.
Step 7: N-Succinyl-LL-2,6-diaminoheptanedioate => LL-2,6-Diaminoheptanedioate. N-Succinyl-LL-2,6-diaminoheptanedioate + H2O <=> Succinate + LL-2,6-Diaminoheptanedioate (R02734, EC 3.5.1.18). Catalysed by succinyl-diaminopimelate desuccinylase: YC6258_04720.
Step 8: LL-2,6-Diaminoheptanedioate <=> meso-2,6-Diaminoheptanedioate (R02735, EC 5.1.1.7). Catalysed by diaminopimelate epimerase: YC6258_01093.
Step 9: meso-2,6-Diaminoheptanedioate => L-Lysine. meso-2,6-Diaminoheptanedioate <=> L-Lysine + CO2 (R00451, EC 4.1.1.20). Catalysed by diaminopimelate decarboxylase: YC6258_01094, YC6258_01802.

## Further reactions
- 2-Oxoadipate <=> L-2-Aminoadipate. L-2-Aminoadipate + 2-Oxoglutarate <=> 2-Oxoadipate + L-Glutamate (R01939, EC 2.6.1.39). Catalysed by 2-aminoadipate transaminase: YC6258_05537.
- meso-2,6-Diaminoheptanedioate => UDP-N-acetylmuramoyl-L-alanyl-gamma-D-glutamyl-meso-2,6-diaminopimelate. ATP + UDP-N-acetylmuramoyl-L-alanyl-D-glutamate + meso-2,6-Diaminoheptanedioate <=> ADP + Orthophosphate + UDP-N-acetylmuramoyl-L-alanyl-gamma-D-glutamyl-meso-2,6-diaminopimelate (R02788, EC 6.3.2.13). Catalysed by UDP-N-acetylmuramoyl-L-alanyl-D-glutamate--2,6-diaminopimelate ligase: YC6258_02388.
- UDP-N-acetylmuramoyl-L-alanyl-gamma-D-glutamyl-meso-2,6-diaminopimelate => UDP-N-acetylmuramoyl-L-alanyl-D-glutamyl-6-carboxy-L-lysyl-D-alanyl-D-alanine. ATP + UDP-N-acetylmuramoyl-L-alanyl-gamma-D-glutamyl-meso-2,6-diaminopimelate + D-Alanyl-D-alanine <=> ADP + Orthophosphate + UDP-N-acetylmuramoyl-L-alanyl-D-glutamyl-6-carboxy-L-lysyl-D-alanyl-D-alanine (R04617, EC 6.3.2.10). Catalysed by UDP-N-acetylmuramoyl-tripeptide--D-alanyl-D-alanine ligase: YC6258_02389.
- L-Homoserine <=> L-Aspartate 4-semialdehyde. L-Homoserine + NAD+ <=> L-Aspartate 4-semialdehyde + NADH + H+ (R01773, EC 1.1.1.3). Catalysed by homoserine dehydrogenase: YC6258_02443.
- L-Homoserine <=> L-Aspartate 4-semialdehyde. L-Homoserine + NADP+ <=> L-Aspartate 4-semialdehyde + NADPH + H+ (R01775, EC 1.1.1.3). Catalysed by homoserine dehydrogenase: YC6258_02443.

## Modules complete in this genome
- Lysine biosynthesis, succinyl-DAP pathway, aspartate => lysine (M00016)
